EMBL GEMs Spiroplasma diminutum CUAS 1: Transport
Organism: Spiroplasma diminutum CUAS 1
55 reactions and 19 genes.
The model file names no subsystems; reactions are grouped by the subsystem or pathway that their identifiers have in BiGG, VMH, KEGG or MetaCyc, so a group may be only a fragment of its pathway.

1. 2  hydroxymethyl phenol transport inout via proton symport (2HXMPt6)
   H+ [extracellular space] + 2 Hydroxymethyl phenol [extracellular space] ⇌ H+ [cytosol] + 2 Hydroxymethyl phenol [cytosol]

2. L arabinitol transport via passive diffusion (ABTt_1)
   L Arabinitol [extracellular space] ⇌ L Arabinitol [cytosol]

3. 4 aminobenzoate extracellular to cytosol (ABZtex)
   4-Aminobenzoate [extracellular space] ⇌ 4-Aminobenzoate [cytosol]

4. N-Acetyl-D-glucosamine transport via PEP:Pyr PTS (ACGApts)
   Phosphoenolpyruvate [cytosol] + N-Acetyl-D-glucosamine [extracellular space] → N-Acetyl-D-glucosamine 6-phosphate [cytosol] + Pyruvate [cytosol]
   Genes: WP_020836037.1 and WP_020836047.1 and WP_020836136.1

5. Adenosine transport in via proton symport (ADNt2)
   Adenosine [extracellular space] + H+ [extracellular space] → Adenosine [cytosol] + H+ [cytosol]

6. AMP transport inout via proton symport (AMPt6)
   AMP [extracellular space] + H+ [extracellular space] ⇌ AMP [cytosol] + H+ [cytosol]

7. Arbutin transport via PEPPyr PTS (ARBTpts)
   Phosphoenolpyruvate [cytosol] + Arbutin [extracellular space] → Arbutin 6-phosphate [cytosol] + Pyruvate [cytosol]

8. L aspartate reversible transport via proton symport (ASPt2r)
   L-Aspartate [extracellular space] + H+ [extracellular space] ⇌ L-Aspartate [cytosol] + H+ [cytosol]

9. Calcium efflux  via ABC system (CA2abc1), EC 3.6.3, 3.6.3.8
   ATP [cytosol] + Calcium [cytosol] + H2O [cytosol] → ADP [cytosol] + H+ [cytosol] + Phosphate [cytosol] + Calcium [extracellular space]
   Genes: WP_020836415.1

10. Cellobiose transport via PEP:Pyr PTS (CELLBpts_1)
   Phosphoenolpyruvate [cytosol] + Cellobiose [extracellular space] → Pyruvate [periplasm] + 6pgg c [cytosol]
   Genes: WP_020836133.1

11. Chloride transport via proton antiport (2:1) (periplasm) (CLt3r_2)
   H+ [cytosol] + 2 Chloride [extracellular space] ⇌ 2 Chloride [cytosol] + H+ [extracellular space]

12. CMP transport inout via proton symport (CMPt6)
   CMP [extracellular space] + H+ [extracellular space] ⇌ CMP [cytosol] + H+ [cytosol]

13. Copper transport via ABC system (Cuabc), EC 3.6.3.4
   ATP [cytosol] + H2O [cytosol] + Cu2+ [extracellular space] → ADP [cytosol] + Cu2+ [cytosol] + H+ [cytosol] + Phosphate [cytosol]

14. Cys Gly transport in via symport (CYSGLYt2ir)
   Cys-Gly [extracellular space] + H+ [extracellular space] → Cys-Gly [cytosol] + H+ [cytosol]

15. Dodecanoate transport via proton symport (DDCAt2pp)
   Dodecanoate (n-C12:0) [periplasm] + H+ [periplasm] → Dodecanoate (n-C12:0) [cytosol] + H+ [cytosol]

16. D-serine transport via proton symport (DSERt2)
   H+ [extracellular space] + D-Serine [extracellular space] ⇌ H+ [cytosol] + D-Serine [cytosol]

17. Iron (II) transport via ABC system (FE2abc)
   ATP [cytosol] + H2O [cytosol] + Fe2+ [extracellular space] → ADP [cytosol] + Fe2+ [cytosol] + H+ [cytosol] + Phosphate [cytosol]
   Genes: WP_020836758.1

18. Folate transport via proton simport (FOLt)
   H+ [extracellular space] + Folate [extracellular space] ⇌ H+ [cytosol] + Folate [cytosol]

19. D-fructose transport via PEP:Pyr PTS (FRUpts)
   Phosphoenolpyruvate [cytosol] + D-Fructose [extracellular space] → D-Fructose 1-phosphate [cytosol] + Pyruvate [cytosol]
   Genes: WP_020836303.1 or (WP_020836037.1 and WP_020836047.1 and WP_020836303.1)

20. D-glucosamine transport via PEP:Pyr PTS (GAMpts)
   Phosphoenolpyruvate [cytosol] + D-Glucosamine [extracellular space] → D-Glucosamine 6-phosphate [cytosol] + Pyruvate [cytosol]
   Genes: WP_020836037.1 and WP_020836047.1 and WP_020836048.1

21. D-gluconate transport via proton symport, reversible (GLCNt2r)
   D-Gluconate [extracellular space] + H+ [extracellular space] ⇌ D-Gluconate [cytosol] + H+ [cytosol]

22. D-glucose transport via PEP:Pyr PTS (GLCpts)
   Phosphoenolpyruvate [cytosol] + D-Glucose [extracellular space] → D-Glucose 6-phosphate [cytosol] + Pyruvate [cytosol]
   Genes: WP_020836037.1 and WP_020836047.1 and WP_020836136.1

23. L-glutamine transport via ABC system (GLNabc), EC 3.6.3.21
   ATP [cytosol] + H2O [cytosol] + L-Glutamine [extracellular space] → ADP [cytosol] + L-Glutamine [cytosol] + H+ [cytosol] + Phosphate [cytosol]

24. Glycine betaine transport via proton symport, reversible (GLYBt2r)
   Glycine betaine [extracellular space] + H+ [extracellular space] ⇌ Glycine betaine [cytosol] + H+ [cytosol]

25. Glycerol transport via uniport (facilitated diffusion) (GLYCt1)
   Glycerol [extracellular space] → Glycerol [cytosol]
   Genes: WP_020836506.1

26. Hexadecanoate transport via proton symport (HDCAt2pp)
   H+ [periplasm] + Hexadecanoate (n-C16:0) [periplasm] → H+ [cytosol] + Hexadecanoate (n-C16:0) [cytosol]

27. L histidine reversible transport via proton symport (HISt2r)
   H+ [extracellular space] + L-Histidine [extracellular space] ⇌ H+ [cytosol] + L-Histidine [cytosol]
   Genes: WP_020836632.1

28. Hydroquinone transport inout via proton symport (HQNt6)
   H+ [extracellular space] + Hydroquinone [extracellular space] ⇌ H+ [cytosol] + Hydroquinone [cytosol]

29. L isoleucine reversible transport via proton symport (ILEt2r)
   H+ [extracellular space] + L-Isoleucine [extracellular space] ⇌ H+ [cytosol] + L-Isoleucine [cytosol]

30. Lactose transport via PEP:Pyr PTS (LACpts)
   Phosphoenolpyruvate [cytosol] + Lactose [extracellular space] → Pyruvate [cytosol] + Lactose-6-phosphate [cytosol]

31. L leucine reversible transport via proton symport (LEUt2r)
   H+ [extracellular space] + L-Leucine [extracellular space] ⇌ H+ [cytosol] + L-Leucine [cytosol]

32. L-methionine transport via ABC system (METabc)
   ATP [cytosol] + H2O [cytosol] + L-Methionine [extracellular space] → ADP [cytosol] + H+ [cytosol] + L-Methionine [cytosol] + Phosphate [cytosol]

33. Magnesium transport in/out via permease (no H+) (MGt5)
   Magnesium [extracellular space] → Magnesium [cytosol]
   Genes: WP_020836021.1

34. Manganese transport via ABC system (MNabc), EC 3.6.3.35
   ATP [cytosol] + H2O [cytosol] + Mn2+ [extracellular space] → ADP [cytosol] + H+ [cytosol] + Mn2+ [cytosol] + Phosphate [cytosol]

35. Manganese transport in via proton symport (MNt2)
   H+ [extracellular space] + Mn2+ [extracellular space] → H+ [cytosol] + Mn2+ [cytosol]

36. Octadecanoate transport via proton symport (OCDCAt2pp)
   H+ [periplasm] + Octadecanoate (n-C18:0) [periplasm] → H+ [cytosol] + Octadecanoate (n-C18:0) [cytosol]

37. Octadecenoate transport via proton symport (OCDCEAt2pp)
   H+ [periplasm] + Octadecenoate (n-C18:1) [periplasm] → H+ [cytosol] + Octadecenoate (n-C18:1) [cytosol]

38. Pdima translocase (PDIMAT)
   Phthiocerol dimycocerosate A (Mtb) [cytosol] → Phthiocerol dimycocerosate A (Mtb) [extracellular space]

39. L phenylalanine reversible transport via proton symport (PHEt2r)
   H+ [extracellular space] + L-Phenylalanine [extracellular space] ⇌ H+ [cytosol] + L-Phenylalanine [cytosol]

40. Phosphate transport via ABC system (PIabc), EC 3.6.3.27
   ATP [cytosol] + H2O [cytosol] + Phosphate [extracellular space] → ADP [cytosol] + H+ [cytosol] + 2 Phosphate [cytosol]
   Genes: WP_020836609.1

41. Riboflavin transport in via proton symport (RIBFLVt2)
   H+ [extracellular space] + Riboflavin [extracellular space] → H+ [cytosol] + Riboflavin [cytosol]

42. Salicin transport via PEP:Pyr PTS (SALCpts)
   Phosphoenolpyruvate [cytosol] + Salicin [extracellular space] → Pyruvate [cytosol] + Salicin 6-phosphate [cytosol]

43. Sulfur diffusion (St)
   Sulfur [extracellular space] ⇌ Sulfur [cytosol]
   Genes: none (spontaneous)

44. Sucrose transport via PEP:Pyr PTS (SUCpts)
   Phosphoenolpyruvate [cytosol] + Sucrose [extracellular space] → Pyruvate [cytosol] + Sucrose 6-phosphate [cytosol]
   Genes: WP_020836432.1

45. Sulfate transport via ABC system (SULabc), EC 3.6.3.25
   ATP [cytosol] + H2O [cytosol] + Sulfate [extracellular space] → ADP [cytosol] + H+ [cytosol] + Phosphate [cytosol] + Sulfate [cytosol]

46. Thiamine transport via ABC system (THMabc)
   ATP [cytosol] + H2O [cytosol] + Thiamin [extracellular space] → ADP [cytosol] + H+ [cytosol] + Phosphate [cytosol] + Thiamin [cytosol]

47. Trehalose transport via PEP:Pyr PTS (TREpts), EC 2.7.1.69
   Phosphoenolpyruvate [cytosol] + Trehalose [extracellular space] → Pyruvate [cytosol] + Alpha,alpha'-Trehalose 6-phosphate [cytosol]
   Genes: WP_020836425.1 or (WP_020836037.1 and WP_020836047.1 and WP_020836430.1)

48. L tryptophan reversible transport via proton symport (TRPt2r)
   H+ [extracellular space] + L-Tryptophan [extracellular space] ⇌ H+ [cytosol] + L-Tryptophan [cytosol]

49. Tetradecanoate transport via proton symport (TTDCAt2pp)
   H+ [periplasm] + Tetradecanoate (n-C14:0) [periplasm] → H+ [cytosol] + Tetradecanoate (n-C14:0) [cytosol]

50. L tyrosine reversible transport via proton symport (TYRt2r)
   H+ [extracellular space] + L-Tyrosine [extracellular space] ⇌ H+ [cytosol] + L-Tyrosine [cytosol]

51. Uracil transport in via proton symport (URAt2)
   H+ [extracellular space] + Uracil [extracellular space] → H+ [cytosol] + Uracil [cytosol]
   Genes: WP_020836063.1

52. L valine reversible transport via proton symport (VALt2r)
   H+ [extracellular space] + L-Valine [extracellular space] ⇌ H+ [cytosol] + L-Valine [cytosol]

53. Zinc transport via ABC system (ZNabc), EC 3.6.3.5
   ATP [cytosol] + H2O [cytosol] + Zinc [extracellular space] → ADP [cytosol] + H+ [cytosol] + Phosphate [cytosol] + Zinc [cytosol]

54. Cobalt transport via ABC system (COabc)
   ATP [cytosol] + H2O [cytosol] + Co2+ [extracellular space] → ADP [cytosol] + Co2+ [cytosol] + H+ [cytosol] + Phosphate [cytosol]
   Genes: WP_020836685.1 and WP_041618473.1 and WP_084677757.1

55. Cobalt (Co+2) transport via diffusion (extracellular to cytoplasm) (COBALTt5)
   Co2+ [cytosol] ⇌ Co2+ [extracellular space]